One subsystem of AGORA2 Leuconostoc mesenteroides subsp mesenteroides ATCC 8293, a genome-scale metabolic model of Leuconostoc mesenteroides subsp mesenteroides ATCC 8293, version 2.01: 5 reactions and 5 genes.
Reactions are grouped by the subsystem they have in other AGORA2 strains.

1. GD1b synthase
   CMP-N-acetyl-beta-neuraminate(2-) + ganglioside GM1 ⇌ CMP + GD1b + H+  (cytoplasm)
   Genes: LEUM_RS07840

2. GD2 synthase
   N-Acetyl-D-galactosaminyl-1,4-beta-N-acetylneuraminyl-2,3-alpha-D- galactosyl-1,4-beta-D-glucosylceramide + CMP-N-acetyl-beta-neuraminate(2-) ⇌ CMP + GD2 + H+  (cytoplasm)
   Genes: LEUM_RS07840

3. GQ1 synthase
   CMP-N-acetyl-beta-neuraminate(2-) + GT1a ⇌ CMP + GQ1 + H+  (cytoplasm)
   Genes: LEUM_RS07840

4. GT1b synthase
   CMP-N-acetyl-beta-neuraminate(2-) + N-acetylneuraminosyl-D-galactosyl-N-acetyl-D-galactosaminyl-(N-acetylneuraminosyl)-D-galactosyl-D-glucosylceramide dianion ⇌ CMP + GT1b + H+  (cytoplasm)
   Genes: LEUM_RS07840

5. Sialidase, Cytosol (Neu2)
   GT1b + H2O → N-acetylneuraminate + GD1b  (cytoplasm)
   Genes: LEUM_RS04595 or LEUM_RS04130 [WP_011679619.1] or LEUM_RS04595 [WP_011679701.1] or LEUM_RS04260 or LEUM_RS04395
   MetaNetX MNXR85310

Genes: LEUM_RS07840, LEUM_RS04595, LEUM_RS04130, LEUM_RS04260, LEUM_RS04395

Subsystem: O-glycan degradation